Biosynthesis of various plant secondary metabolites - Halobacterium hubeiense
KEGG pathway hhb00999
Organism: Halobacterium hubeiense (Prokaryotes > Archaea > Methanobacteriota > Halobacterium)
Genes are placed on KEGG's reference pathway by orthology. The organism may not use every step.
Class: Metabolism > Biosynthesis of other secondary metabolites

Reactions:
* L-Methionine => S-Adenosyl-L-methionine. Orthophosphate + Diphosphate + S-Adenosyl-L-methionine <=> ATP + L-Methionine + H2O (R00177, EC 2.5.1.6). Catalysed by S-adenosylmethionine synthetase: mat (Hhub_2620).
* cis-beta-D-Glucosyl-2-hydroxycinnamate => cis-2-Hydroxycinnamate. cis-beta-D-Glucosyl-2-hydroxycinnamate + H2O <=> cis-2-Hydroxycinnamate + D-Glucose (R04998, EC 3.2.1.21). Catalysed by beta-glucosidase: Hhub_1804, Hhub_2373.
* 3-Dehydroshikimate => 3,5-Dehydroshikimate. 3-Dehydroshikimate + NADP+ <=> 3,5-Dehydroshikimate + NADPH + H+ (R12885, EC 1.1.1.25). Catalysed by shikimate dehydrogenase: aroE (Hhub_1619).
